A KEGG organism pathway
Organism: Arthrobacter zhangbolii (Prokaryotes > Bacteria > Actinomycetota > Arthrobacter)
Derived from the reference map by orthology, which does not show that the pathway is active here.

Reaction sequence 1
1. Acetyl-CoA <=> Acetyl phosphate. Acetyl-CoA + Orthophosphate <=> CoA + Acetyl phosphate (R00230, EC 2.3.1.8). Catalysed by phosphate acetyltransferase: pta (MUK71_00720).
2. Acetyl phosphate <=> Acetate. ATP + Acetate <=> ADP + Acetyl phosphate (R00315, EC 2.7.2.1). Catalysed by acetate kinase: MUK71_00715.

Further reactions
  L-Cysteate => Taurine. L-Cysteate <=> Taurine + CO2 (R01682, EC 4.1.1.15). Catalysed by glutamate decarboxylase: MUK71_08265.
  L-Glutamate => 2-Oxoglutarate. L-Glutamate + NAD+ + H2O <=> 2-Oxoglutarate + Ammonia + NADH + H+ (R00243, EC 1.4.1.2). Catalysed by glutamate dehydrogenase: MUK71_11650.
  Taurine => 5-L-Glutamyl-taurine. (5-L-Glutamyl)-peptide + Taurine <=> Peptide + 5-L-Glutamyl-taurine (R01687, EC 2.3.2.2). Catalysed by gamma-glutamyltranspeptidase / glutathione hydrolase: MUK71_04230.
  L-Alanine <=> Pyruvate. L-Alanine + NAD+ + H2O <=> Pyruvate + Ammonia + NADH + H+ (R00396, EC 1.4.1.1). Catalysed by alanine dehydrogenase: ald (MUK71_15500).
  3-Sulfino-L-alanine => Hypotaurine. 3-Sulfino-L-alanine <=> Hypotaurine + CO2 (R02466, EC 4.1.1.15). Catalysed by glutamate decarboxylase: MUK71_08265.

Compounds on the reference map, across all species
Pyruvate; Acetyl-CoA; L-Glutamate; 2-Oxoglutarate; Acetate; L-Alanine; Acetaldehyde; Sulfite; L-Cysteine; Acetyl phosphate; Taurine; L-Cysteate; Hypotaurine; Sulfoacetaldehyde; 3-Sulfino-L-alanine; Cysteamine; Taurocyamine; N-Phosphotaurocyamine; Taurocholate; 2-Hydroxyethanesulfonate; 5-L-Glutamyl-taurine; Aminoacetaldehyde; Sulfoacetate; Sulfoacetyl-CoA

Name of this pathway: Taurine and hypotaurine metabolism - Arthrobacter zhangbolii
KEGG pathway azh00430
Class: Metabolism > Metabolism of other amino acids

Modules complete in this genome
  Phosphate acetyltransferase-acetate kinase pathway, acetyl-CoA => acetate (M00579)

Related pathways
  Cysteine and methionine metabolism; Cyanoamino acid metabolism; Glutathione metabolism; Pyruvate metabolism; Sulfur metabolism
